3-deoxy-D-manno-octulosonate biosynthesis in Franconibacter pulveris

Class: Carbohydrate biosynthesis. Proteins placed by automatic annotation (unreviewed entries).

Sub-pathway: 3-deoxy-D-manno-octulosonate from D-ribulose 5-phosphate
Step 2 of 3: 3-deoxy-8-phosphooctulonate synthase (EC 2.5.1.55). Genes: kdsA (ACH50_00150, A0A0J8YGU8)
  D-arabinose 5-phosphate + phosphoenolpyruvate + H2O = 3-deoxy-alpha-D-manno-2-octulosonate-8-phosphate + phosphate [RHEA:14053]
Step 3 of 3: 3-deoxy-manno-octulosonate-8-phosphatase (EC 3.1.3.45). Genes: ACH50_11570 (A0A0J8VQI9)
  3-deoxy-alpha-D-manno-2-octulosonate-8-phosphate + H2O = 3-deoxy-alpha-D-manno-oct-2-ulosonate + phosphate [RHEA:11500]
